D-xylose degradation in Aspergillus calidoustus

Class: Carbohydrate metabolism. Proteins placed by automatic annotation (unreviewed entries).

Member: D-xylose reductase (NADPH) (EC 1.1.1.431); D-xylose reductase [NAD(P)H] (EC 1.1.1.307); D-xylose reductase (NADH) (EC 1.1.1.430). Genes: ASPCAL07085 (A0A0U4Z892)
  xylitol + NADP(+) = D-xylose + NADPH + H(+) [RHEA:27445]
  xylitol + NAD(+) = D-xylose + NADH + H(+) [RHEA:27441]
